[NiFe] hydrogenase maturation in Saccharomonospora xinjiangensis XJ-54

Class: Protein modification. Proteins placed by automatic annotation (unreviewed entries).

Member. Genes: SacxiDRAFT_1197 (I0V003)
  C-terminal L-cysteinyl-[HypE protein] + carbamoyl phosphate + ATP + H2O = C-terminal S-carboxamide-L-cysteinyl-[HypE protein] + AMP + phosphate + diphosphate + H(+) [RHEA:55636]
